Glutamine biosynthesis in Tetragenococcus halophilus NBRC 12172

Genome GCF_000283615.1 (Bacilli); 3 of 6 orthologous groups present.

- GdhA, Glutamate dehydrogenase (COG0334; EC 1.4.1.2;EC 1.4.1.4): TEH_RS03965 (WP_014124210.1, 449 aa)
- GlnA, Glutamine synthetase (COG0174; EC 6.3.1.2): TEH_RS04780 (WP_014124372.1, 446 aa), TEH_RS11015 (WP_014125610.1, 445 aa)
- GltD, NADPH-dependent glutamate synthase small chain (COG0493; EC 1.4.1.13): TEH_RS03015 (WP_014124021.1, 1002 aa), TEH_RS03080 (WP_014124035.1, 473 aa)
Not found in this genome: GltB1 (COG0067), GltB2 (COG0069), GltB3 (COG0070)
